18 > 13 > 1 > 4 > 2
Solanum tuberosum, MapMan bin assignment (Mercator4 v7, UniTato)

Identifier: 18.13.1.4.2
Parent bin: 18 > 13 > 1 > 4

Genes assigned to this bin (3):
- Soltu.DM.04G018800
- Soltu.DM.06G030580
- Soltu.DM.11G023070
